A KEGG organism pathway
Organism: Mucilaginibacter ginsenosidivorax (Prokaryotes > Bacteria > Bacteroidota > Mucilaginibacter)
Projected from a reference pathway through KEGG orthologs, so not all of it need apply to this organism.

## Reaction sequence 1
1. Nitrate => Nitrite. Nitrite + H2O + 2 Oxidized ferredoxin <=> Nitrate + 2 Reduced ferredoxin (R00791, EC 1.7.7.2). Catalysed by ferredoxin-nitrate reductase: FSB76_16745.
2. Nitrite => Ammonia. Ammonia + 3 NAD+ + 2 H2O <=> Nitrite + 3 NADH + 3 H+ (R00787, EC 1.7.1.15). Catalysed by nitrite reductase (NADH) large subunit: nirB (FSB76_16770); nitrite reductase (NADH) small subunit: nirD (FSB76_16765).

## Further reactions
Ammonia => L-Glutamine. ATP + L-Glutamate + Ammonia <=> ADP + Orthophosphate + L-Glutamine (R00253, EC 6.3.1.2). Catalysed by glutamine synthetase: FSB76_25880, FSB76_27020, FSB76_27030.
L-Glutamate <=> Ammonia. L-Glutamate + NAD+ + H2O <=> 2-Oxoglutarate + Ammonia + NADH + H+ (R00243, EC 1.4.1.3). Catalysed by glutamate dehydrogenase (NAD(P)+): FSB76_05215.
L-Glutamate <=> Ammonia. L-Glutamate + NADP+ + H2O <=> 2-Oxoglutarate + Ammonia + NADPH + H+ (R00248, EC 1.4.1.13, 1.4.1.3). Catalysed by glutamate dehydrogenase (NAD(P)+): FSB76_05215; glutamate synthase (NADPH) large chain: gltB (FSB76_28945); glutamate synthase (NADPH) small chain: FSB76_28950.
L-Glutamine => L-Glutamate. 2 L-Glutamate + NADP+ <=> L-Glutamine + 2-Oxoglutarate + NADPH + H+ (R00114, EC 1.4.1.13). Catalysed by glutamate synthase (NADPH) large chain: gltB; glutamate synthase (NADPH) small chain: FSB76_28950.
CO2 => HCO3-. HCO3- + H+ <=> CO2 + H2O (R10092, EC 4.2.1.1). Catalysed by carbonic anhydrase: FSB76_00430, FSB76_20460, FSB76_20470.
2-Nitropropane => Nitrite. Ethylnitronate + Oxygen + Reduced FMN <=> Acetaldehyde + Nitrite + FMN + H2O (R00025, EC 1.13.12.16). Catalysed by nitronate monooxygenase: FSB76_11070.

Name of this pathway: Nitrogen metabolism - Mucilaginibacter ginsenosidivorax
KEGG pathway mgk00910
Class: Metabolism > Energy metabolism
